Nitrate reduction (assimilation) in Acinetobacter variabilis

Class: Nitrogen metabolism. Proteins placed by automatic annotation (unreviewed entries).

Other members. Genes: F969_01904 (N8WQ72)
